Organism: Anoxybacteroides tepidamans. Proteins placed by automatic annotation (unreviewed entries).

Member: purine-nucleoside phosphorylase (EC 2.4.2.1). Genes: HNQ34_000584 (A0A7W8IN11)
  a purine 2'-deoxy-D-ribonucleoside + phosphate = a purine nucleobase + 2-deoxy-alpha-D-ribose 1-phosphate [RHEA:36431]

Pathway: purine nucleoside salvage (purine metabolism) in Anoxybacteroides tepidamans.
